Organism: Ilumatobacter fluminis. Proteins placed by automatic annotation (unreviewed entries).

Member: acyl phosphate:glycerol-3-phosphate acyltransferase (EC 2.3.1.275). Genes: plsY (BDK89_0963, A0A4R7HZ03), plsY (BDK89_4212, A0A4R7I4X7)
  an acyl phosphate + sn-glycerol 3-phosphate = a 1-acyl-sn-glycero-3-phosphate + phosphate [RHEA:34075]
Member: phosphate acyltransferase (EC 2.3.1.274). Genes: plsX (BDK89_3072, A0A4R7I1K9)
  a fatty acyl-[ACP] + phosphate = an acyl phosphate + holo-[ACP] [RHEA:42292]
Other members. Genes: BDK89_1402 (A0A4R7HYQ6), BDK89_2059 (A0A4R7I0T7)

Pathway: phospholipid metabolism (lipid metabolism) in Ilumatobacter fluminis.
